XMP biosynthesis via de novo pathway in Mycolicibacterium thermoresistibile ATCC 19527

Class: Purine metabolism. Proteins placed by automatic annotation (unreviewed entries).

Sub-pathway: XMP from IMP
Step 1 of 1: IMP dehydrogenase (EC 1.1.1.205). Genes: guaB (KEK_23061, G7CNL4)
  IMP + NAD(+) + H2O = XMP + NADH + H(+) [RHEA:11708]
